Organism: Limoniibacter endophyticus. Proteins placed by automatic annotation (unreviewed entries).

Sub-pathway: L-serine from 3-phospho-D-glycerate
Step 1 of 3: phosphoglycerate dehydrogenase (EC 1.1.1.95); 2-oxoglutarate reductase (EC 1.1.1.399). Genes: GCM10010136_27590 (A0A8J3DRF9)
  (2R)-3-phosphoglycerate + NAD(+) = 3-phosphooxypyruvate + NADH + H(+) [RHEA:12641]
  (R)-2-hydroxyglutarate + NAD(+) = 2-oxoglutarate + NADH + H(+) [RHEA:49612]
Step 2 of 3: phosphoserine transaminase (EC 2.6.1.52). Genes: GCM10010136_27600 (A0A8J3GJ96)
  O-phospho-L-serine + 2-oxoglutarate = 3-phosphooxypyruvate + L-glutamate [RHEA:14329]
  4-(phosphooxy)-L-threonine + 2-oxoglutarate = (R)-3-hydroxy-2-oxo-4-phosphooxybutanoate + L-glutamate [RHEA:16573]
Step 3 of 3: phosphoserine phosphatase (EC 3.1.3.3). Genes: GCM10010136_25180 (A0A8J3DTL6)
  O-phospho-D-serine + H2O = D-serine + phosphate [RHEA:24873]
  O-phospho-L-serine + H2O = L-serine + phosphate [RHEA:21208]

Pathway: L-serine biosynthesis (amino-acid biosynthesis) in Limoniibacter endophyticus.
